spermine and spermidine degradation III

Organism: Chromochloris zofingiensis
Source: CzofingiensisCyc enzyme list, placed on PMN pathways by enzyme name (computationally predicted pathway/genome database)

Identifier: PWY-6441
Synonyms: polyamine degradation III
Pathway class: Spermine and Spermidine Degradation
Evidence in the reference record: computational

Summary (from the reference record of this pathway):
General Background Polyamines are widespread in both prokaryotes and eukaryotes, with spermine, spermidine, and putrescine being the most abundant ones. Polyamines play important roles in cell growth and differentiation, in responses to abiotic stress such as potassium deficiency, osmotic shock, drought and salt stress, and in plant-pathogen interactions. In plants, polyamines can be degraded via two routes, the so-called terminal catabolic pathway and the back-conversion pathway. In both cases, H2O2 was produced as a by-product. In the terminal catabolic pathway, plant apoplastic polyamine oxidases (PAOs) oxidize spermine and spermidine to 1,3-diaminopropane, H2O2 and the corresponding aminoaldehydes. These compounds cannot be converted directly to other polyamines. Therefore, this route is referred to as the terminal catabolic pathway [PMID 16406305]. In the back-conversion pathway, polyamines are interconverted. The peroxisome-localized PAOs oxidize spermine to spermidine, and consequently oxidize spermidine to putrescine [PMID 18583528]. Putrescine can be further degraded by putrescine oxidase (see putrescine degradation IV). About This Pathway In the back-conversion pathway, unlike in mammals where acetyl-derivatives of spermine and spemidine are the best substrates of PAOs, the plant PAOs characterized so far act much better on spermine and/or spermidine than their acetyl-derivatives [PMID 18583528, 18703589, 16778015].

Reactions in order:
1. spermine + dioxygen + H2O => spermidine + 3-aminopropanal + hydrogen peroxide (EC 1.5.3.17, 1.5.3.16; RXN-9015)
   enzyme: spermine oxidase, encoded by Cz14g13140, Cz01g18260, Cz18g00180, Cz01g18270, Cz04g23230, Cz04g19260
2. spermidine + dioxygen + H2O => putrescine + 3-aminopropanal + hydrogen peroxide (EC 1.5.3.17; RXN-12089)
   enzyme: spermidine oxidase, encoded by Cz14g13140, Cz01g18260, Cz18g00180, Cz01g18270, Cz04g23230, Cz04g19260

Genes (6): Cz14g13140, Cz01g18260, Cz18g00180, Cz01g18270, Cz04g23230, Cz04g19260
